Organism: Abiotrophia defectiva FDAARGOS 785, genome GCF_013267415.1 (Bacilli); 2 of 8 orthologous groups of one pathway present.

- UbiE, Ubiquinone/menaquinone biosynthesis C-methylase UbiE/MenG (COG2226): FOC79_RS01845 (WP_023391137.1, 246 aa), FOC79_RS02525 (WP_023391277.1, 297 aa), FOC79_RS05145 (WP_023392351.1, 254 aa)
- BirA2, Biotin-protein ligase (COG0340; EC 6.3.4.15): FOC79_RS03910 (WP_035364086.1, 334 aa)
Not found in this genome: CypX (COG2124), BioW (COG1424), BioF (COG0156), BioA (COG0161), BioD (COG0132), BioB (COG0502)

Pathway or system: Biotin biosynthesis.
